Organism: Inhella inkyongensis. Proteins placed by automatic annotation (unreviewed entries).

Sub-pathway: 3-deoxy-D-manno-octulosonate from D-ribulose 5-phosphate
Step 2 of 3: 3-deoxy-8-phosphooctulonate synthase (EC 2.5.1.55). Genes: kdsA (HNQ51_001370, A0A840RZ72)
  D-arabinose 5-phosphate + phosphoenolpyruvate + H2O = 3-deoxy-alpha-D-manno-2-octulosonate-8-phosphate + phosphate [RHEA:14053]

Pathway: 3-deoxy-D-manno-octulosonate biosynthesis (carbohydrate biosynthesis) in Inhella inkyongensis.
